MapMan bin: Lipid metabolism > phytosterol biosynthesis > phytosterol C4-demethylation complex > 3-beta hydroxysteroid dehydrogenase component CSD
Species: Cucumis sativus L.
Database: MapMan bin assignment (PLAZA 5.0)
Identifier: 5.5.2.3
Parent bin: Lipid metabolism > phytosterol biosynthesis > phytosterol C4-demethylation complex

Genes assigned to this bin (2):
- CsaV3_3G015980
- CsaV3_6G031840
